Organism: Blautia hansenii DSM 20583. Proteins placed by automatic annotation (unreviewed entries).

Sub-pathway: (4-hydroxyphenyl)pyruvate from prephenate (NAD(+) route)
Step 1 of 1: prephenate dehydrogenase (EC 1.3.1.12). Genes: BLAHAN_04934 (C9L6C7)
  prephenate + NAD(+) = 3-(4-hydroxyphenyl)pyruvate + CO2 + NADH [RHEA:13869]

Pathway: L-tyrosine biosynthesis (amino-acid biosynthesis) in Blautia hansenii DSM 20583.
